Protein lipoylation via endogenous pathway in Hymenobacter perfusus

Class: Protein modification. Proteins placed by automatic annotation (unreviewed entries).

Sub-pathway: protein N(6)-(lipoyl)lysine from octanoyl-[acyl-carrier-protein]
Step 1 of 2: lipoyl(octanoyl) transferase (EC 2.3.1.181). Genes: lipB (EI293_13610, A0A428K8Z2)
  octanoyl-[ACP] + L-lysyl-[protein] = N(6)-octanoyl-L-lysyl-[protein] + holo-[ACP] + H(+) [RHEA:17665]
Step 2 of 2: lipoyl synthase (EC 2.8.1.8). Genes: lipA (EI293_04110, A0A3R9MP60)
  [[Fe-S] cluster scaffold protein carrying a second [4Fe-4S](2+) cluster] + N(6)-octanoyl-L-lysyl-[protein] + 2 oxidized [2Fe-2S]-[ferredoxin] + 2 S-adenosyl-L-methionine + 4 H(+) = [[Fe-S] cluster scaffold protein] + N(6)-[(R)-dihydrolipoyl]-L-lysyl-[protein] + 4 Fe(3+) + 2 hydrogen sulfide + 2 5'-deoxyadenosine + 2 L-methionine + 2 reduced [2Fe-2S]-[ferredoxin] [RHEA:16585]
